698960.3 (emmamglass/bacterialvaginosis_interactions): Glycine, serine and threonine metabolism
Organism: Gardnerella greenwoodii 00703Dmash
11 reactions and 11 genes.
The model file names no subsystems; reactions are grouped by the subsystem or pathway that their identifiers have in BiGG, VMH, KEGG or MetaCyc, so a group may be only a fragment of its pathway.
The model names genes by KEGG entries, such as gvg:HMPREF0421_20042. These are probably homologs, not this organism's own genes.

1. Aspartate Kinase (rxn27724_c), EC 2.7.2.4
   L-Aspartate + ATP ⇌ 4-Phospho-L-aspartate + ADP  (cytosol)
   Genes: gvg:HMPREF0421_20042 or blo:BL0493

2. Aspartate-Semialdehyde Dehydrogenase (rxn33374_c), EC 1.2.1.11
   NADPH + H+ + 4-Phospho-L-aspartate ⇌ L-Aspartate4-semialdehyde + NADP + Phosphate  (cytosol)
   Genes: gva:HMPREF0424_0130 or kci:CKCE_0405

3. Homoserine Dehydrogenase (rxn27933_c), EC 1.1.1.3
   L-Homoserine + NAD ⇌ NADH + H+ + L-Aspartate4-semialdehyde  (cytosol)
   Genes: gva:HMPREF0424_1231

4. Homoserine Dehydrogenase (rxn27932_c), EC 1.1.1.3
   NADP + L-Homoserine ⇌ NADPH + H+ + L-Aspartate4-semialdehyde  (cytosol)
   Genes: gva:HMPREF0424_1231

5. Creatine amidinohydrolase (rxn01142_c), EC 3.5.3.3
   Creatine + H2O → Urea + Sarcosine  (cytosol)
   Genes: bph:Bphy_6284

6. ATP:L-homoserine O-phosphotransferase (rxn38153_c), EC 2.7.1.39
   ATP + L-Homoserine → O-Phospho-L-homoserine + ADP + H+  (cytosol)
   Genes: gva:HMPREF0424_1230

7. O-Phospho-L-homoserine phospho-lyase (adding water) (rxn31088_c), EC 4.2.3.1, 4.2.99.2
   H2O + O-Phospho-L-homoserine → L-Threonine + Phosphate  (cytosol)
   Genes: gva:HMPREF0424_1019

8. L-O-Phosphoserine phosphohydrolase (rxn30983_c), EC 3.1.3.3
   phosphoserine + H2O → Phosphate + L-Serine  (cytosol)
   Genes: gva:HMPREF0424_0898

9. 5,10-Methylenetetrahydrofolate:glycine hydroxymethyltransferase (rxn38130_c), EC 2.1.2.1
   L-Serine + Tetrahydrofolate ⇌ 5-10-Methylenetetrahydrofolate + H2O + Glycine  (cytosol)
   Genes: emt:CPZ25_004365

10. L-Serine Ammonia-Lyase (rxn32961_c), EC 4.2.1.13, 4.3.1.17, 4.3.1.19
   L-Serine → NH3 + Pyruvate  (cytosol)
   Genes: gva:HMPREF0424_0569

11. L-Serine Hydro-Lyase [Adding 1-C-(Indol-3-Yl)Glycerol 3-Phosphate; L-Tryptophan And Glyceraldehyde-3-Phosphate-Forming] (rxn01964_c), EC 4.2.1.20
   L-Serine + Indoleglycerol phosphate ⇌ H2O + L-Tryptophan + Glyceraldehyde3-phosphate  (cytosol)